Organism: Lacisediminihabitans profunda. Proteins placed by automatic annotation (unreviewed entries).

Sub-pathway: FMN from riboflavin (ATP route)
Step 1 of 1: riboflavin kinase (EC 2.7.1.26); FAD synthase (EC 2.7.7.2). Genes: FVP33_00060 (A0A5C8UW13)
  riboflavin + ATP = FMN + ADP + H(+) [RHEA:14357]
  FMN + ATP + H(+) = FAD + diphosphate [RHEA:17237]

Pathway: FMN biosynthesis (cofactor biosynthesis) in Lacisediminihabitans profunda.
